Nucleotide metabolism > pyrimidines > de novo biosynthesis > dihydroorotase *(PYR4)
Solanum tuberosum, MapMan bin assignment (Mercator4 v7, UniTato)

Identifier: 6.2.1.3
Parent bin: Nucleotide metabolism > pyrimidines > de novo biosynthesis

Genes assigned to this bin (1):
- Soltu.DM.02G015260
